Organism: Achromobacter insuavis. Proteins placed by automatic annotation (unreviewed entries).

Sub-pathway: malonyl-CoA from acetyl-CoA
Step 1 of 1: biotin carboxylase (EC 6.3.4.14). Genes: accC_2 (LMG26845_02699, A0A6J5AK88), accC_1 (LMG26845_02080, A0A6J5HYD0)
  N(6)-biotinyl-L-lysyl-[protein] + hydrogencarbonate + ATP = N(6)-carboxybiotinyl-L-lysyl-[protein] + ADP + phosphate + H(+) [RHEA:13501]
Step 1 of 1: acetyl-CoA carboxytransferase (EC 2.1.3.15). Genes: accA (LMG26845_05143, A0A6J5BCS7), accD (LMG26845_05750, A0A6J5HB86)
  N(6)-carboxybiotinyl-L-lysyl-[protein] + acetyl-CoA = N(6)-biotinyl-L-lysyl-[protein] + malonyl-CoA [RHEA:54728]

Pathway: malonyl-CoA biosynthesis (lipid metabolism) in Achromobacter insuavis.
